A KEGG organism pathway
Organism: Exaiptasia diaphana (Aiptasia) (Eukaryotes > Animals > other Eumetazoa > Cnidarians)
Projected from a reference pathway through KEGG orthologs, so not all of it need apply to this organism.
Only part of this genome's gene assignments is listed here.

Reactions:
- Malonyl-[acp] methyl ester => 3-Ketoglutaryl-[acp] methyl ester. Malonyl-[acp] methyl ester + Malonyl-[acyl-carrier protein] <=> 3-Ketoglutaryl-[acp] methyl ester + CO2 + Acyl-carrier protein (R10115, EC 2.3.1.179). Catalysed by 3-oxoacyl-[acyl-carrier-protein] synthase II: 110231382.
- Glutaryl-[acp] methyl ester => 3-Ketopimeloyl-[acp] methyl ester. Glutaryl-[acp] methyl ester + Malonyl-[acyl-carrier protein] <=> 3-Ketopimeloyl-[acp] methyl ester + CO2 + Acyl-carrier protein (R10119, EC 2.3.1.179). Catalysed by 3-oxoacyl-[acyl-carrier-protein] synthase II: 110231382.
- Pimeloyl-[acyl-carrier protein] => 8-Amino-7-oxononanoate. Pimeloyl-[acyl-carrier protein] + L-Alanine <=> 8-Amino-7-oxononanoate + Acyl-carrier protein + CO2 (R10124, EC 2.3.1.47). Catalysed by 8-amino-7-oxononanoate synthase: 110242655.
- Pimeloyl-CoA => 8-Amino-7-oxononanoate. Pimeloyl-CoA + L-Alanine <=> 8-Amino-7-oxononanoate + CoA + CO2 (R03210, EC 2.3.1.47). Catalysed by 8-amino-7-oxononanoate synthase: 110242655.
- Biotin => Biotinyl-5'-AMP. ATP + Biotin <=> Diphosphate + Biotinyl-5'-AMP (R01074, EC 6.3.4.10, 6.3.4.11, 6.3.4.15, 6.3.4.9). Catalysed by biotin---protein ligase: 110242401.
- Biotinyl-5'-AMP => Holo-[carboxylase]. Biotinyl-5'-AMP + Apo-[carboxylase] <=> AMP + Holo-[carboxylase] (R05145, EC 6.3.4.10, 6.3.4.11, 6.3.4.15, 6.3.4.9). Catalysed by biotin---protein ligase: 110242401.

Name of this pathway: Biotin metabolism - Exaiptasia diaphana (Aiptasia)
KEGG pathway epa00780
Class: Metabolism > Metabolism of cofactors and vitamins

Biotin (vitamin H or vitamin B7) is the essential cofactor of biotin-dependent carboxylases, such as pyruvate carboxylase and acetyl-CoA carboxylase. Mammals cannot synthesize biotin, while in bacteria, fungi, and plants it is synthesized from pimelate thioester through different pathways. In E. coli and many organisms, pimelate thioester is derived from malonyl-ACP. The pathway starts with the methylation to malonyl-ACP methyl ester, followed by the fatty acid chain elongation cycle to form pimeloyl-ACP methyl ester, which is then demethylated to form pimeloyl-ACP. Pimeloyl-ACP is converted to biotin through the final four steps in the biotin bicyclic ring assembly, which are conserved among biotin-producing organisms. In B. subtilis, biotin is derived from pimeloyl-ACP formed by oxidative cleavage of long-chain acyl-ACPs. Some bacteria synthesize biotin from pimeloyl-CoA derived from pimelate. Biotin is covalently attached to biotin-dependent carboxylase by biotin protein ligase, also known as holocarboxylase synthase in mammals, to form an active holocarboxylase. After degradation of the biotinylated carboxylase into biocytin, it is further degraded by biotinidase to release free biotin, which is recycled in holocarboxylase synthesis. Biotin is catabolized by beta-oxidation of the valeric acid side chain or oxidation of sulfur in the heterocyclic ring.
